# RNA degradation - Cellulomonas sp. H30R-01
KEGG pathway celh03018
Organism: Cellulomonas sp. H30R-01 (Prokaryotes > Bacteria > Actinomycetota > Cellulomonas)
The steps and any description are KEGG's general ones. This genome's genes are matched to them by orthology.
Class: Genetic Information Processing > Folding, sorting and degradation

The correct processing, quality control and turnover of cellular RNA molecules are critical to many aspects in the expression of genetic information. In eukaryotes, two major pathways of mRNA decay exist and both pathways are initiated by poly(A) shortening of the mRNA. In the 5' to 3' pathway, this is followed by decapping which then permits the 5' to 3' exonucleolytic degradation of transcripts. In the 3' to 5' pathway, the exosome, a large multisubunit complex, plays a key role. The exosome exists in archaeal cells, too. In bacteria, endoribonuclease E, a key enzyme involved in RNA decay and processing, organizes a protein complex called degradosome. RNase E or R interacts with the phosphate-dependent exoribonuclease polynucleotide phosphorylase, DEAD-box helicases, and additional factors in the RNA-degrading complex.

Genes
  GXP71_09300: ribonuclease E/G [K08300; EC 3.1.26.12]
  eno (GXP71_00895): phosphopyruvate hydratase [K01689; EC 4.2.1.11]
  GXP71_16765: enolase [K01689; EC 4.2.1.11]
  GXP71_04480: polyribonucleotide nucleotidyltransferase [K00962; EC 2.7.7.8]
  GXP71_06540: DEAD/DEAH box helicase [K05592; EC 5.6.2.7]
  recQ (GXP71_13535): DNA helicase RecQ [K03654; EC 5.6.2.4]
  GXP71_17155: ATP-dependent DNA helicase RecQ [K03654; EC 5.6.2.4]
  GXP71_01795: transcription termination factor Rho [K03628]
  rny (GXP71_04640): ribonuclease Y [K18682; EC 3.1.-.-]
  GXP71_04535: ribonuclease J [K12574; EC 3.1.-.-]
  dnaK (GXP71_18715): molecular chaperone DnaK [K04043]
  groL (GXP71_19605): chaperonin GroEL [K04077; EC 5.6.1.7]
  GXP71_12285: RNA degradosome polyphosphate kinase [K00937; EC 2.7.4.1]
  ppk2 (GXP71_09155): polyphosphate kinase 2 [K22468; EC 2.7.4.34]
  ppk2 (GXP71_10070): polyphosphate kinase 2 [K22468; EC 2.7.4.34]
  GXP71_16600: CCA tRNA nucleotidyltransferase [K00974; EC 2.7.7.72, 3.1.3.-, 3.1.4.-]
